# Staphylococcus aureus 545

Carbohydrate-active enzymes of this genome, by CAZy family (locus or protein name [GenBank protein]).
Taxonomy ID: 1280
Lineage: cellular organisms; Bacteria; Bacillati; Bacillota; Bacilli; Caryophanales; Staphylococcaceae; Staphylococcus
Glycoside Hydrolases (GH) in 15 proteins; GlycosylTransferases (GT) in 22 proteins; Polysaccharide Lyases (PL) in 1 proteins; Carbohydrate Esterases (CE) in 2 proteins; Carbohydrate-Binding Modules (CBM) in 6 proteins

GH1 (2): CGQ00_02284 (LacG) [AXJ84339.1]; CGQ00_00272 (BglA) [AXJ82413.1]
GH13 (2): CGQ00_01584 (MalL) [AXJ83694.1]; CGQ00_00466 (TreA) [AXJ82597.1]
GH23 (1): CGQ00_02752 (IaP) [AXJ84802.1]
GH32 (1): CGQ00_02129 (ScrB) [AXJ84194.1]
GH73 (5): CGQ00_00992 (Atl_1) [AXJ83110.1]; CGQ00_02397 (Atl_4) [AXJ84449.1]; CGQ00_01128 (Atl_2) [AXJ83244.1]; CGQ00_02738 [AXJ84788.1]; CGQ00_01838 (Atl_3) [AXJ83944.1]
GH170 (1): CGQ00_00203 [AXJ82344.1]
GHnc (3): CGQ00_01516 [AXJ83626.1]; CGQ00_02185 (SceD) [AXJ84248.1]; CGQ00_02665 (IsaA) [AXJ84715.1]
GT2 (5): CGQ00_02658 (CrtQ) [AXJ84708.1]; CGQ00_00645 (TagX) [AXJ82767.1]; CGQ00_02777 (IcaA) [AXJ84827.1]; CGQ00_00709 (CsbB) [AXJ82831.1]; CGQ00_00264 (EpsJ) [AXJ82405.1]
GT4 (8): CGQ00_00975 (Tage_3) [AXJ83093.1]; CGQ00_00564 (Tage_2) [AXJ82686.1]; CGQ00_02742 (Gtf1) [AXJ84792.1]; CGQ00_01472 (PimB) [AXJ83582.1]; CGQ00_00563 (Tage_1) [AXJ82685.1]; CGQ00_00171 [AXJ82312.1]; CGQ00_00142 (EpsD) [AXJ82283.1]; CGQ00_00174 [AXJ82315.1]
GT8 (1): CGQ00_02741 (Gtf2) [AXJ84791.1]
GT26 (1): CGQ00_00641 (TagA) [AXJ82763.1]
GT28 (2): CGQ00_00954 (UgtP) [AXJ83074.1]; CGQ00_01431 (MurG) [AXJ83544.1]
GT51 (3): CGQ00_01464 (PonA) [AXJ83574.1]; CGQ00_01976 (MgT) [AXJ84041.1]; CGQ00_01793 (MrcA) [AXJ83901.1]
GT119 (2): CGQ00_01051 (FtsW) [AXJ83167.1]; CGQ00_02174 (RodA) [AXJ84237.1]
PL8 (1): CGQ00_02297 [AXJ84352.1]
CE4 (1): CGQ00_02779 (IcaB) [AXJ84829.1]
CE9 (1): CGQ00_00705 (NagA) [AXJ82827.1]
CBM50 (4): CGQ00_00759 (Ssaa_1) [AXJ82881.1]; CGQ00_01493 (EbpS) [AXJ83603.1]; CGQ00_01253 (Lytn_2) [AXJ83368.1]; CGQ00_00123 (SpA) [AXJ82264.1]
CBM50+CBM50 (1): CGQ00_00669 (Sle1_2) [AXJ82791.1]
CBM50+CBM50+CBM50 (1): CGQ00_00454 (Sle1_1) [AXJ82588.1]